(R)-mevalonate degradation in Flavobacterium tibetense

Class: Metabolic intermediate metabolism. Proteins placed by automatic annotation (unreviewed entries).

Sub-pathway: (S)-3-hydroxy-3-methylglutaryl-CoA from (R)-mevalonate
Step 1 of 1: hydroxymethylglutaryl-CoA reductase (EC 1.1.1.88). Genes: DPN68_06860 (A0A365P290)
  (R)-mevalonate + 2 NAD(+) + CoA = (3S)-3-hydroxy-3-methylglutaryl-CoA + 2 NADH + 2 H(+) [RHEA:14833]
